Organism: Eragrostis curvula
Source: MapMan bin assignment (PLAZA 5.0)

Genes assigned to this bin (8):
EJB05_29602, EJB05_21817, EJB05_50918, EJB05_22575, EJB05_02218, EJB05_00920, EJB05_29597, EJB05_29596

MapMan bin: RNA biosynthesis > RNA polymerase II-dependent transcription > transcription initiation > TFIIe basal transcription factor heterodimer > subunit alpha
Identifier: 15.3.3.3.1
Parent bin: RNA biosynthesis > RNA polymerase II-dependent transcription > transcription initiation > TFIIe basal transcription factor heterodimer
